Chorismate biosynthesis in Alloprevotella tannerae ATCC 51259

Class: Metabolic intermediate biosynthesis. Proteins placed by automatic annotation (unreviewed entries).

Sub-pathway: chorismate from D-erythrose 4-phosphate and phosphoenolpyruvate
Step 3 of 7: 3-dehydroquinate dehydratase (EC 4.2.1.10). Genes: aroQ (GCWU000325_02385, C9LJH3)
  3-dehydroquinate = 3-dehydroshikimate + H2O [RHEA:21096]
Step 5 of 7: shikimate kinase (EC 2.7.1.71). Genes: aroK (GCWU000325_00950, C9LFG8)
  shikimate + ATP = 3-phosphoshikimate + ADP + H(+) [RHEA:13121]
Step 6 of 7: 3-phosphoshikimate 1-carboxyvinyltransferase (EC 2.5.1.19). Genes: GCWU000325_00742 (C9LEW1)
  3-phosphoshikimate + phosphoenolpyruvate = 5-O-(1-carboxyvinyl)-3-phosphoshikimate + phosphate [RHEA:21256]
Step 7 of 7: chorismate synthase (EC 4.2.3.5). Genes: aroC (GCWU000325_02684, C9LKB9)
  5-O-(1-carboxyvinyl)-3-phosphoshikimate = chorismate + phosphate [RHEA:21020]
